fatty acid salvage in Minicystis rosea
Subsystem of Minicystis-rosea (paromita98/RECONSTRUCTION-OF-GENOME-SCALE-METABOLIC-MODEL), a genome-scale metabolic model of Minicystis rosea. It holds 81 reactions and 7 genes.

1. Succinyl-CoA:acetyl-CoA C-acyltransferase, EC 2.3.1.16
   CoA + 3-Oxoadipyl-CoA → Acetyl-CoA + Succinyl-CoA  (cytosol)
   Genes: NZ_CP016211_1_11582027_11580759 or NZ_CP016211_1_11746263_11747450
   KEGG R00829; MetaNetX MNXR94967

2. acetyl-CoA:propanoyl-CoA 2-C-acetyltransferase, EC 2.3.1.16
   Acetyl-CoA + Propionyl-CoA ⇌ CoA + 2-Methylacetoacetyl-CoA  (cytosol)
   Genes: NZ_CP016211_1_11582027_11580759 or NZ_CP016211_1_11746263_11747450
   KEGG R00927; MetaNetX MNXR95195

3. butanoyl-CoA:acetyl-CoA C-butanoyltransferase, EC 2.3.1.16, 2.3.1.9
   Acetyl-CoA + Butyryl-CoA ⇌ CoA + 3-Oxohexanoyl-CoA  (cytosol)
   Genes: NZ_CP016211_1_11582027_11580759 or NZ_CP016211_1_11746263_11747450
   KEGG R01177; MetaNetX MNXR95196

4. (S)-Hydroxyhexanoyl-CoA:NAD+ oxidoreductase, EC 1.1.1.35
   NAD + (S)-Hydroxyhexanoyl-CoA ⇌ H+ + NADH + 3-Oxohexanoyl-CoA  (cytosol)
   Genes: NZ_CP016211_1_11580693_11578555 or NZ_CP016211_1_3588381_3586222
   KEGG R04748; MetaNetX MNXR100543

5. Octanoyl-CoA:acetyl-CoA C-acyltransferase, EC 2.3.1.16
   Acetyl-CoA + Octanoyl-CoA ⇌ CoA + 3-Oxodecanoyl-CoA  (cytosol)
   Genes: NZ_CP016211_1_11582027_11580759 or NZ_CP016211_1_11746263_11747450
   KEGG R03778; MetaNetX MNXR95198

6. (S)-Hydroxydecanoyl-CoA:NAD+ oxidoreductase, EC 1.1.1.35
   NAD + (S)-Hydroxydecanoyl-CoA ⇌ H+ + NADH + 3-Oxodecanoyl-CoA  (cytosol)
   Genes: NZ_CP016211_1_11580693_11578555 or NZ_CP016211_1_3588381_3586222
   KEGG R04743; MetaNetX MNXR100545

7. myristoyl-CoA:acetylCoA C-myristoyltransferase, EC 2.3.1.16
   Acetyl-CoA + Myristoyl-CoA ⇌ CoA + 3-Oxopalmitoyl-CoA  (cytosol)
   Genes: NZ_CP016211_1_11582027_11580759 or NZ_CP016211_1_11746263_11747450
   KEGG R03991; MetaNetX MNXR95203

8. (S)-3-Hydroxyhexadecanoyl-CoA:NAD+ oxidoreductase, EC 1.1.1.35
   NAD + (S)-3-Hydroxyhexadecanoyl-CoA ⇌ H+ + NADH + 3-Oxopalmitoyl-CoA  (cytosol)
   Genes: NZ_CP016211_1_11580693_11578555 or NZ_CP016211_1_3588381_3586222
   KEGG R04737; MetaNetX MNXR100548

9. Decanoyl-CoA:acetyl-CoA C-acyltransferase, EC 2.3.1.16
   Acetyl-CoA + Decanoyl-CoA ⇌ CoA + 3-Oxododecanoyl-CoA  (cytosol)
   Genes: NZ_CP016211_1_11582027_11580759 or NZ_CP016211_1_11746263_11747450
   KEGG R04742; MetaNetX MNXR95200

10. (S)-3-Hydroxydodecanoyl-CoA:NAD+ oxidoreductase, EC 1.1.1.35
   NAD + (S)-3-Hydroxydodecanoyl-CoA ⇌ H+ + NADH + 3-Oxododecanoyl-CoA  (cytosol)
   Genes: NZ_CP016211_1_11580693_11578555 or NZ_CP016211_1_3588381_3586222
   KEGG R04741; MetaNetX MNXR100546

11. Hexanoyl-CoA:acetyl-CoA C-acyltransferase, EC 2.3.1.16
   Acetyl-CoA + Hexanoyl-CoA ⇌ CoA + 3-Oxooctanoyl-CoA  (cytosol)
   Genes: NZ_CP016211_1_11582027_11580759 or NZ_CP016211_1_11746263_11747450
   KEGG R04747; MetaNetX MNXR109092

12. (S)-Hydroxyoctanoyl-CoA:NAD+ oxidoreductase, EC 1.1.1.35
   NAD + (S)-Hydroxyoctanoyl-CoA ⇌ H+ + NADH + 3-Oxooctanoyl-CoA  (cytosol)
   Genes: NZ_CP016211_1_11580693_11578555 or NZ_CP016211_1_3588381_3586222
   KEGG R04745; MetaNetX MNXR100544

13. rxn03796, EC 2.3.1.16
   CoA + Benzoyl acetyl-CoA ⇌ H+ + Acetyl-CoA + Benzoyl-CoA  (cytosol)
   Genes: NZ_CP016211_1_11582027_11580759 or NZ_CP016211_1_11746263_11747450
   KEGG R05506; MetaNetX MNXR109642

14. Acyl-CoA:acetyl-CoA C-acyltransferase, EC 2.3.1.16
   Acetyl-CoA + Acyl-CoA ⇌ CoA + 3-Oxoacyl-CoA  (cytosol)
   Genes: NZ_CP016211_1_11582027_11580759 or NZ_CP016211_1_11746263_11747450
   KEGG R00391; MetaNetX MNXR100928

15. (3S)-3-Hydroxyacyl-CoA:NAD+ oxidoreductase, EC 1.1.1.35
   NAD + (S)-3-Hydroxyacyl-CoA ⇌ H+ + NADH + 3-Oxoacyl-CoA  (cytosol)
   Genes: NZ_CP016211_1_11580693_11578555 or NZ_CP016211_1_3588381_3586222
   KEGG R01778; MetaNetX MNXR100551

16. Lauroyl-CoA:acetyl-CoA C-acyltransferase, EC 2.3.1.16
   Acetyl-CoA + Lauroyl-CoA ⇌ CoA + 3-Oxotetradecanoyl-CoA  (cytosol)
   Genes: NZ_CP016211_1_11582027_11580759 or NZ_CP016211_1_11746263_11747450
   KEGG R03858; MetaNetX MNXR95201

17. (S)-3-Hydroxytetradecanoyl-CoA:NAD+ oxidoreductase, EC 1.1.1.35
   H+ + NADH + 3-Oxotetradecanoyl-CoA → NAD + (S)-3-Hydroxytetradecanoyl-CoA  (cytosol)
   Genes: NZ_CP016211_1_11580693_11578555 or NZ_CP016211_1_3588381_3586222
   KEGG R04739; MetaNetX MNXR100547

18. (S)-3-Hydroxytetradecanoyl-CoA hydro-lyase, EC 4.2.1.74
   (S)-3-Hydroxytetradecanoyl-CoA ⇌ H2O + (2E)-Tetradecenoyl-CoA  (cytosol)
   Genes: NZ_CP016211_1_11580693_11578555 or NZ_CP016211_1_3588339_3586228
   KEGG R04740; MetaNetX MNXR97891

19. rxn07681, EC 2.3.1.16
   Acetyl-CoA + OPC6-CoA ⇌ CoA + 3-Oxo-OPC8-CoA  (cytosol)
   Genes: NZ_CP016211_1_11582027_11580759 or NZ_CP016211_1_11746263_11747450
   KEGG R07891; MetaNetX MNXR111474

20. rxn07680, EC 1.1.1.35
   NAD + 3-Hydroxy-OPC8-CoA ⇌ H+ + NADH + 3-Oxo-OPC8-CoA  (cytosol)
   Genes: NZ_CP016211_1_11580693_11578555 or NZ_CP016211_1_3588381_3586222
   KEGG R07890; MetaNetX MNXR111473

21. rxn07685, EC 2.3.1.16
   Acetyl-CoA + OPC4-CoA ⇌ CoA + 3-Oxo-OPC6-CoA  (cytosol)
   Genes: NZ_CP016211_1_11582027_11580759 or NZ_CP016211_1_11746263_11747450
   KEGG R07895; MetaNetX MNXR111478

22. rxn07684, EC 1.1.1.35
   NAD + 3-Hydroxy-OPC6-CoA ⇌ H+ + NADH + 3-Oxo-OPC6-CoA  (cytosol)
   Genes: NZ_CP016211_1_11580693_11578555 or NZ_CP016211_1_3588381_3586222
   KEGG R07894; MetaNetX MNXR111477

23. rxn07689, EC 2.3.1.16
   Acetyl-CoA + (+)-7-Isojasmonic acid CoA ⇌ CoA + 3-Oxo-OPC4-CoA  (cytosol)
   Genes: NZ_CP016211_1_11582027_11580759 or NZ_CP016211_1_11746263_11747450
   KEGG R07899; MetaNetX MNXR111482

24. rxn07688, EC 1.1.1.35
   NAD + 3-Hydroxy-OPC4-CoA ⇌ H+ + NADH + 3-Oxo-OPC4-CoA  (cytosol)
   Genes: NZ_CP016211_1_11580693_11578555 or NZ_CP016211_1_3588381_3586222
   KEGG R07898; MetaNetX MNXR111481

25. rxn07727, EC 2.3.1.16
   Acetyl-CoA + (4Z,7Z,10Z,13Z,16Z,19Z)-Docosahexaenoyl-CoA ⇌ CoA + (6Z,9Z,12Z,15Z,18Z,21Z)-3-Oxotetracosahexa-6,9,12,15,18,21-enoyl-CoA  (cytosol)
   Genes: NZ_CP016211_1_11582027_11580759 or NZ_CP016211_1_11746263_11747450
   KEGG R07937; MetaNetX MNXR111520

26. rxn07743, EC 2.3.1.16
   Acetyl-CoA + (4Z,7Z,10Z,13Z,16Z)-Docosapentaenoyl-CoA ⇌ CoA + (6Z,9Z,12Z,15Z,18Z)-3-Oxotetracosapenta-6,9,12,15,18-enoyl-CoA  (cytosol)
   Genes: NZ_CP016211_1_11582027_11580759 or NZ_CP016211_1_11746263_11747450
   KEGG R07953; MetaNetX MNXR111536

27. 7-methyl-3-oxo-6-octenoyl-CoA:acetyl-CoA C-acyltransferase, EC 2.3.1.16
   CoA + 7-Methyl-3-oxo-6-octenoyl-CoA ⇌ Acetyl-CoA + 5-Methylhex-4-enoyl-CoA  (cytosol)
   Genes: NZ_CP016211_1_11582027_11580759 or NZ_CP016211_1_11746263_11747450
   KEGG R08091; MetaNetX MNXR111670

28. 3-methylcrotonyl-CoA:acetyl-CoA C-acyltransferase, EC 2.3.1.16
   CoA + 5-Methyl-3-oxo-4-hexenoyl-CoA ⇌ H+ + Acetyl-CoA + Dimethylacryloyl-CoA  (cytosol)
   Genes: NZ_CP016211_1_11582027_11580759 or NZ_CP016211_1_11746263_11747450
   KEGG R08095; MetaNetX MNXR111674

29. Butanoate:CoA ligase (AMP-forming), EC 6.2.1.3
   ATP + CoA + Butyrate → H+ + AMP + PPi + Butyryl-CoA  (cytosol)
   Genes: NZ_CP016211_1_3178765_3177107 or NZ_CP016211_1_8035428_8036978
   KEGG R01176; MetaNetX MNXR106852

30. Palmitate:CoA ligase (AMP-forming), EC 6.2.1.3
   ATP + CoA + Palmitate → H+ + AMP + PPi + Palmitoyl-CoA  (cytosol)
   Genes: NZ_CP016211_1_3178765_3177107 or NZ_CP016211_1_8035428_8036978
   KEGG R01280; MetaNetX MNXR99153

31. (S)-3-Hydroxybutanoyl-CoA:NAD+ oxidoreductase, EC 1.1.1.35
   NAD + (S)-3-Hydroxybutyryl-CoA ⇌ H+ + NADH + Acetoacetyl-CoA  (cytosol)
   Genes: NZ_CP016211_1_11580693_11578555 or NZ_CP016211_1_3588381_3586222
   KEGG R01975; MetaNetX MNXR100541

32. (S)-3-Hydroxydodecanoyl-CoA hydro-lyase, EC 4.2.1.74
   (S)-3-Hydroxydodecanoyl-CoA ⇌ H2O + (2E)-Dodecenoyl-CoA  (cytosol)
   Genes: NZ_CP016211_1_11580693_11578555 or NZ_CP016211_1_3588339_3586228
   KEGG R04170; MetaNetX MNXR97890

33. (S)-3-Hydroxyhexadecanoyl-CoA hydro-lyase, EC 4.2.1.74
   (S)-3-Hydroxyhexadecanoyl-CoA ⇌ H2O + (2E)-Hexadecenoyl-CoA  (cytosol)
   Genes: NZ_CP016211_1_11580693_11578555 or NZ_CP016211_1_3588339_3586228
   KEGG R04738; MetaNetX MNXR97892

34. (S)-Hydroxydecanoyl-CoA hydro-lyase, EC 4.2.1.74
   (S)-Hydroxydecanoyl-CoA ⇌ H2O + (2E)-Decenoyl-CoA  (cytosol)
   Genes: NZ_CP016211_1_11580693_11578555 or NZ_CP016211_1_3588339_3586228
   KEGG R04744; MetaNetX MNXR97889

35. (S)-Hydroxyoctanoyl-CoA hydro-lyase, EC 4.2.1.74
   (S)-Hydroxyoctanoyl-CoA ⇌ H2O + (2E)-Octenoyl-CoA  (cytosol)
   Genes: NZ_CP016211_1_11580693_11578555 or NZ_CP016211_1_3588339_3586228
   KEGG R04746; MetaNetX MNXR97888

36. (S)-Hydroxyhexanoyl-CoA hydro-lyase, EC 4.2.1.74
   (S)-Hydroxyhexanoyl-CoA ⇌ H2O + (2E)-Hexenoyl-CoA  (cytosol)
   Genes: NZ_CP016211_1_11580693_11578555 or NZ_CP016211_1_3588339_3586228
   KEGG R04749; MetaNetX MNXR97886

37. 3alpha,7alpha,24-trihydroxy-5beta-cholestanoyl-CoA:NAD+ oxidoreductase, EC 1.1.1.35
   NAD + 3alpha,7alpha,24-Trihydroxy-5beta-cholestanoyl-CoA ⇌ H+ + NADH + 3alpha,7alpha-Dihydroxy-5beta-24-oxocholestanoyl-CoA  (cytosol)
   Genes: NZ_CP016211_1_11580693_11578555 or NZ_CP016211_1_3588381_3586222
   KEGG R04810; MetaNetX MNXR109134

38. acetyl-CoA C-acyltransferase, putative / 3-ketoacyl-CoA thiolase, putative, EC 2.3.1.16
   CoA + 3alpha,7alpha-Dihydroxy-5beta-24-oxocholestanoyl-CoA → Propionyl-CoA + Chenodeoxyglycocholoyl-CoA  (cytosol)
   Genes: NZ_CP016211_1_11582027_11580759 or NZ_CP016211_1_11746263_11747450

39. 3alpha,7alpha,12alpha,24-tetrahydroxy-5beta-cholestanoyl-CoA:NAD+ oxidoreductase, EC 1.1.1.35
   NAD + 3alpha,7alpha,12alpha,24-Tetrahydroxy-5beta-cholestanoyl-CoA ⇌ H+ + NADH + 3alpha,7alpha,12alpha-Trihydroxy-5beta-24-oxocholestanoyl-CoA  (cytosol)
   Genes: NZ_CP016211_1_11580693_11578555 or NZ_CP016211_1_3588381_3586222
   KEGG R04812; MetaNetX MNXR109136

40. 3alpha,7alpha,12alpha,24-tetrahydroxy-5beta-cholestanoyl-CoA:NAD+ oxidoreductase, EC 1.1.1.35
   NAD + (24R,25R)-3alpha,7alpha,12alpha,24-Tetrahydroxy-5beta-cholestan-26- oyl-CoA ⇌ H+ + NADH + 3alpha,7alpha,12alpha-Trihydroxy-5beta-24-oxocholestanoyl-CoA  (cytosol)
   Genes: NZ_CP016211_1_11580693_11578555 or NZ_CP016211_1_3588381_3586222

41. (3S)-3-Hydroxyacyl-CoA:NAD+ oxidoreductase, EC 1.1.1.35
   NAD + (Hydroxymethylphenyl)succinyl-CoA ⇌ H+ + NADH + Benzoylsuccinyl-CoA  (cytosol)
   Genes: NZ_CP016211_1_11580693_11578555 or NZ_CP016211_1_3588381_3586222
   KEGG R05575; MetaNetX MNXR109693

42. (S)-3-hydroxyacyl-CoA:NAD+ oxidoreductase, EC 1.1.1.35
   H+ + NADH + 3-Oxoadipyl-CoA → NAD + (3S)-3-Hydroxyadipyl-CoA  (cytosol)
   Genes: NZ_CP016211_1_11580693_11578555 or NZ_CP016211_1_3588381_3586222
   KEGG R06941; MetaNetX MNXR100555

43. FACOAL140(ISO), EC 6.2.1.3
   ATP + CoA + fa1 → AMP + PPi + fa1coa  (cytosol)
   Genes: NZ_CP016211_1_3178765_3177107 or NZ_CP016211_1_8035428_8036978

44. FACOAL150(anteiso), EC 6.2.1.3
   ATP + CoA + fa4 → AMP + PPi + fa4coa  (cytosol)
   Genes: NZ_CP016211_1_3178765_3177107 or NZ_CP016211_1_8035428_8036978

45. FACOAL150(ISO), EC 6.2.1.3
   ATP + CoA + fa3 → AMP + PPi + fa3coa  (cytosol)
   Genes: NZ_CP016211_1_3178765_3177107 or NZ_CP016211_1_8035428_8036978

46. FACOAL160(ISO), EC 6.2.1.3
   ATP + CoA + fa6 → AMP + PPi + fa6coa  (cytosol)
   Genes: NZ_CP016211_1_3178765_3177107 or NZ_CP016211_1_8035428_8036978

47. FACOAL170(anteiso), EC 6.2.1.3
   ATP + CoA + fa12 → AMP + PPi + fa12coa  (cytosol)
   Genes: NZ_CP016211_1_3178765_3177107 or NZ_CP016211_1_8035428_8036978

48. FACOAL170(ISO), EC 6.2.1.3
   ATP + CoA + fa11 → AMP + PPi + fa11coa  (cytosol)
   Genes: NZ_CP016211_1_3178765_3177107 or NZ_CP016211_1_8035428_8036978

49. acyl-coenzyme A ligase, EC 6.2.1.3
   ATP + CoA + Myristic acid → H+ + AMP + PPi + Myristoyl-CoA  (cytosol)
   Genes: NZ_CP016211_1_3178765_3177107 or NZ_CP016211_1_8035428_8036978

50. (3S)-3-Hydroxyacyl-CoA hydro-lyase, EC 4.2.1.74
   (S)-3-Hydroxyacyl-CoA ⇌ H2O + trans-2-Enoyl-CoA  (cytosol)
   Genes: NZ_CP016211_1_11580693_11578555 or NZ_CP016211_1_3588339_3586228
   KEGG R02685; MetaNetX MNXR107667

51. rxn07679, EC 4.2.1.74
   3-Hydroxy-OPC8-CoA ⇌ H2O + trans-2-Enoyl-OPC8-CoA  (cytosol)
   Genes: NZ_CP016211_1_11580693_11578555 or NZ_CP016211_1_3588339_3586228
   KEGG R07889; MetaNetX MNXR111472

52. rxn07683, EC 4.2.1.74
   3-Hydroxy-OPC6-CoA ⇌ H2O + trans-2-Enoyl-OPC6-CoA  (cytosol)
   Genes: NZ_CP016211_1_11580693_11578555 or NZ_CP016211_1_3588339_3586228
   KEGG R07893; MetaNetX MNXR111476

53. rxn07687, EC 4.2.1.74
   3-Hydroxy-OPC4-CoA ⇌ H2O + trans-2-Enoyl-OPC4-CoA  (cytosol)
   Genes: NZ_CP016211_1_11580693_11578555 or NZ_CP016211_1_3588339_3586228
   KEGG R07897; MetaNetX MNXR111480

54. 3-hydroxy-5-methylhex-4-enoyl-CoA:NAD+ oxidoreductase, EC 1.1.1.35
   NAD + 3-Hydroxy-5-methylhex-4-enoyl-CoA ⇌ H+ + NADH + 5-Methyl-3-oxo-4-hexenoyl-CoA  (cytosol)
   Genes: NZ_CP016211_1_11580693_11578555 or NZ_CP016211_1_3588381_3586222
   KEGG R08094; MetaNetX MNXR111673

55. fatty-acid-CoA ligase (decanoate transport via vectoral Co-A coupling), EC 6.2.1.3
   ATP [cytosol] + CoA [cytosol] + H+ [extracellular space] + Decanoate [extracellular space] → 2 H+ [cytosol] + AMP [cytosol] + PPi [cytosol] + Decanoyl-CoA [cytosol]
   Genes: NZ_CP016211_1_3178765_3177107 or NZ_CP016211_1_8035428_8036978

56. fatty-acid-CoA ligase (dodecanoate transport via vectoral Co-A coupling), EC 6.2.1.3
   ATP [cytosol] + CoA [cytosol] + H+ [extracellular space] + ddca [extracellular space] → 2 H+ [cytosol] + AMP [cytosol] + PPi [cytosol] + Lauroyl-CoA [cytosol]
   Genes: NZ_CP016211_1_3178765_3177107 or NZ_CP016211_1_8035428_8036978

57. fatty-acid-CoA ligase (tetradecanoate transport via vectoral Co-A coupling), EC 6.2.1.3
   ATP [cytosol] + CoA [cytosol] + H+ [extracellular space] + Myristic acid [extracellular space] → 2 H+ [cytosol] + AMP [cytosol] + PPi [cytosol] + Myristoyl-CoA [cytosol]
   Genes: NZ_CP016211_1_3178765_3177107 or NZ_CP016211_1_8035428_8036978

58. fatty-acid-CoA ligase (tetradecenoate transport via vectoral Co-A coupling), EC 6.2.1.3
   ATP [cytosol] + CoA [cytosol] + H+ [extracellular space] + tetradecenoate [extracellular space] → H+ [cytosol] + AMP [cytosol] + PPi [cytosol] + Tetradecenoyl-CoA [cytosol]
   Genes: NZ_CP016211_1_3178765_3177107 or NZ_CP016211_1_8035428_8036978

59. fatty-acid-CoA ligase (hexadecanoate transport via vectoral Co-A coupling), EC 6.2.1.3
   ATP [cytosol] + CoA [cytosol] + H+ [extracellular space] + Palmitate [extracellular space] → 2 H+ [cytosol] + AMP [cytosol] + PPi [cytosol] + Palmitoyl-CoA [cytosol]
   Genes: NZ_CP016211_1_3178765_3177107 or NZ_CP016211_1_8035428_8036978

60. fatty-acid-CoA ligase (hexadecenoate transport via vectoral Co-A coupling), EC 6.2.1.3
   ATP [cytosol] + CoA [cytosol] + H+ [extracellular space] + hexadecenoate [extracellular space] → H+ [cytosol] + AMP [cytosol] + PPi [cytosol] + Hexadecenoyl-CoA [cytosol]
   Genes: NZ_CP016211_1_3178765_3177107 or NZ_CP016211_1_8035428_8036978

61. fatty-acid-CoA ligase (octadecanoate transport via vectoral Co-A coupling), EC 6.2.1.3
   ATP [cytosol] + CoA [cytosol] + H+ [extracellular space] + ocdca [extracellular space] → 2 H+ [cytosol] + AMP [cytosol] + PPi [cytosol] + strcoa [cytosol]
   Genes: NZ_CP016211_1_3178765_3177107 or NZ_CP016211_1_8035428_8036978

62. fatty-acid-CoA ligase (octadecenoate transport via vectoral Co-A coupling), EC 6.2.1.3
   ATP [cytosol] + CoA [cytosol] + H+ [extracellular space] + octadecenoate [extracellular space] → H+ [cytosol] + AMP [cytosol] + PPi [cytosol] + Octadecenoyl-CoA [cytosol]
   Genes: NZ_CP016211_1_3178765_3177107 or NZ_CP016211_1_8035428_8036978

63. fatty-acid-CoA ligase (hexanoate transport via vectoral Co-A coupling), EC 6.2.1.3
   ATP [cytosol] + CoA [cytosol] + H+ [extracellular space] + Hexanoate [extracellular space] → 2 H+ [cytosol] + AMP [cytosol] + PPi [cytosol] + Hexanoyl-CoA [cytosol]
   Genes: NZ_CP016211_1_3178765_3177107 or NZ_CP016211_1_8035428_8036978

64. fatty-acid-CoA ligase (octanoate transport via vectoral Co-A coupling), EC 6.2.1.3
   ATP [cytosol] + CoA [cytosol] + H+ [extracellular space] + octanoate [extracellular space] → 2 H+ [cytosol] + AMP [cytosol] + PPi [cytosol] + Octanoyl-CoA [cytosol]
   Genes: NZ_CP016211_1_3178765_3177107 or NZ_CP016211_1_8035428_8036978

65. 3-hydroxyacyl-CoA dehydrogenase (3-oxooctadecanoyl-CoA), EC 1.1.1.35
   NAD + (S)-3-Hydroxyoctadecanoyl-CoA → H+ + NADH + 3-Oxostearoyl-CoA  (cytosol)
   Genes: NZ_CP016211_1_11580693_11578555 or NZ_CP016211_1_3588381_3586222

66. 3-ketoacyl-CoA thiolase, EC 2.3.1.16
   CoA + 3-Oxostearoyl-CoA → H+ + Acetyl-CoA + Palmitoyl-CoA  (cytosol)
   Genes: NZ_CP016211_1_11582027_11580759 or NZ_CP016211_1_11746263_11747450

67. octanoyl-CoA ligase, EC 6.2.1.3
   ATP + CoA + octanoate → H+ + AMP + PPi + Octanoyl-CoA  (cytosol)
   Genes: NZ_CP016211_1_3178765_3177107 or NZ_CP016211_1_8035428_8036978
   MetaNetX MNXR99205

68. fatty-acid--CoA ligase (octadecynoate), EC 6.2.1.3
   ATP + CoA + octadecynoate → AMP + PPi + Octadecynoyl-CoA  (cytosol)
   Genes: NZ_CP016211_1_3178765_3177107 or NZ_CP016211_1_8035428_8036978

69. acyl-coenzyme A ligase, EC 6.2.1.3
   ATP + CoA + ocdca → H+ + AMP + PPi + strcoa  (cytosol)
   Genes: NZ_CP016211_1_3178765_3177107 or NZ_CP016211_1_8035428_8036978
   MetaNetX MNXR99164

70. acyl-coenzyme A ligase, EC 6.2.1.3
   ATP + CoA + ddca → H+ + AMP + PPi + Lauroyl-CoA  (cytosol)
   Genes: NZ_CP016211_1_3178765_3177107 or NZ_CP016211_1_8035428_8036978
   MetaNetX MNXR120051

71. fatty-acid--CoA ligase (decanoate), peroxisomal, EC 6.2.1.3
   ATP + CoA + Decanoate → H+ + AMP + PPi + Decanoyl-CoA  (cytosol)
   Genes: NZ_CP016211_1_3178765_3177107 or NZ_CP016211_1_8035428_8036978
   MetaNetX MNXR118203

72. fatty-acid--CoA ligase (Iso-C16:1), EC 6.2.1.3
   ATP + CoA + Fatty acid (Iso-C16:1) ⇌ H+ + AMP + PPi + Iso-C16:1 CoA  (cytosol)
   Genes: NZ_CP016211_1_3178765_3177107 or NZ_CP016211_1_8035428_8036978

73. fatty-acid--CoA ligase (anteiso-C17:1), EC 6.2.1.3
   ATP + CoA + Fatty acid (Anteiso-C17:1) ⇌ H+ + AMP + PPi + Anteiso-C17:1 CoA  (cytosol)
   Genes: NZ_CP016211_1_3178765_3177107 or NZ_CP016211_1_8035428_8036978

74. fatty-acid--CoA ligase (Iso-C17:1), EC 6.2.1.3
   ATP + CoA + Fatty acid (Iso-C17:1) ⇌ H+ + AMP + PPi + Iso-C17:1 CoA  (cytosol)
   Genes: NZ_CP016211_1_3178765_3177107 or NZ_CP016211_1_8035428_8036978

75. fatty-acid--CoA ligase (Iso-C14:0), EC 6.2.1.3
   ATP + CoA + fa1 → AMP + PPi + Iso-C14:0 CoA  (cytosol)
   Genes: NZ_CP016211_1_3178765_3177107 or NZ_CP016211_1_8035428_8036978

76. fatty-acid--CoA ligase (anteiso-C15:0), EC 6.2.1.3
   ATP + CoA + fa4 → AMP + PPi + Anteiso-C15:0 CoA  (cytosol)
   Genes: NZ_CP016211_1_3178765_3177107 or NZ_CP016211_1_8035428_8036978

77. fatty-acid--CoA ligase (Iso-C15:0), EC 6.2.1.3
   ATP + CoA + fa3 → AMP + PPi + Iso-C15:0 CoA  (cytosol)
   Genes: NZ_CP016211_1_3178765_3177107 or NZ_CP016211_1_8035428_8036978

78. fatty-acid--CoA ligase (Iso-C16:0), EC 6.2.1.3
   ATP + CoA + fa6 → AMP + PPi + Iso-C16:0 CoA  (cytosol)
   Genes: NZ_CP016211_1_3178765_3177107 or NZ_CP016211_1_8035428_8036978

79. fatty-acid--CoA ligase (Iso-C17:0), EC 6.2.1.3
   ATP + CoA + fa11 → AMP + PPi + Iso-C17:0 CoA  (cytosol)
   Genes: NZ_CP016211_1_3178765_3177107 or NZ_CP016211_1_8035428_8036978

80. acyl coa transferase (c18:1(c9)), EC 6.2.1.3
   ATP + CoA + Oleate → H+ + AMP + PPi + cis-octadec-9-enoyl-coa  (cytosol)
   Genes: NZ_CP016211_1_3178765_3177107 or NZ_CP016211_1_8035428_8036978
   MetaNetX MNXR122919

81. 3-Hydroxy-2-methylpropanoate:NAD+ oxidoreductase, EC 1.1.1.35
   NAD + (2R)-3-hydroxy-2-methylpropanoate ⇌ H+ + NADH + (2S)-2-methyl-3-oxopropanoate  (cytosol)
   Genes: NZ_CP016211_1_11580693_11578555 or NZ_CP016211_1_3588381_3586222

Genes: NZ_CP016211_1_11582027_11580759, NZ_CP016211_1_11746263_11747450, NZ_CP016211_1_3178765_3177107, NZ_CP016211_1_8035428_8036978, NZ_CP016211_1_11580693_11578555, NZ_CP016211_1_3588381_3586222, NZ_CP016211_1_3588339_3586228